# Epstein-Barr virus infection - Ovis canadensis (bighorn sheep)
KEGG pathway ocan05169
Organism: Ovis canadensis (bighorn sheep) (Eukaryotes > Animals > Mammals > Artiodactyla)
The steps and any description are KEGG's general ones. This genome's genes are matched to them by orthology.
Only part of this genome's gene assignments is listed here.
Class: Human Diseases > Infectious disease: viral

Epstein-Barr virus (EBV) is a gamma-herpes virus that widely infects human populations predominantly at an early age but remains mostly asymptomatic. EBV has been linked to a wide spectrum of human malignancies, including nasopharyngeal carcinoma and other hematologic cancers, like Hodgkin's lymphoma, Burkitt's lymphoma (BL), B-cell immunoblastic lymphoma in HIV patients, and posttransplant-associated lymphoproliferative diseases.  EBV has the unique ability to establish life-long latent infection in primary human B lymphocytes. During latent infection, EBV expresses a small subset of genes, including 6 nuclear antigens (EBNA-1, -2, -3A, -3B, -3C, and -LP), 3 latent membrane proteins (LMP-1, -2A, and -2B), 2 small noncoding RNAs (EBER-1 and 2). On the basis of these latent gene expression, three different latency patterns associated with the types of cancers are recognized.

Interactions and regulation (reference wiring, genes placed by orthology)
- TLR2 activates MYD88.
- MYD88 activates IRAK4.
- IRAK4 activates TAB1/TAB2.
- NFKB1/RELA dissociates from NFKBIB/NFKBIA.
- NFKB1/RELA induces expression of TNF and IL6.
- FAS activates FADD.
- FADD activates CASP8.
- CASP8 activates CASP3 and BID.
- BID activates BAX/BAK1.
- RIGI activates MAVS.
- MAVS activates the complex of TRAF6 + MAP3K7 + TAB1/TAB2 and TRAF3.
- The complex of TRAF6 + MAP3K7 + TAB1/TAB2 activates CHUK/IKBKB/IKBKG by phosphorylation.
- CHUK/IKBKB/IKBKG phosphorylates NFKBIB/NFKBIA.
- TRAF3 activates TBK1.
- TBK1 activates IRF3 by phosphorylation.
- IRF3 induces expression of 138432671 [IFNB]/138432675 [IFNB]/138434580 [IFNB].
- APAF1 activates CASP9.
- CASP9 activates CASP3.
- 138432671 [IFNB]/138432675 [IFNB]/138434580 [IFNB] activates IFNAR2.
- IFNAR2 activates JAK1 and TYK2.
- JAK1 activates the complex of STAT1 + STAT2.
- The complex of STAT1 + STAT2 induces expression of CXCL10.
- TYK2 activates the complex of STAT1 + STAT2.
- TAP1/TAP2 binds the complex of PDIA3 + CALR.
- The complex of SIN3A + SAP30/SAP30L + NCOR2 + HDAC1/HDAC2 inhibits RBPJ.
- RBPJ induces expression of HES1, RUNX3 and MYC.
- USP7 activates TP53.
- TP53 induces expression of CDKN1A, GADD45A/GADD45B, BAX, BAK1 and POLK.
- TRAF3/TRAF5 indirectly activates PIK3CD group (PIK3CD, PIK3CA, PIK3CB, PIK3R1, PIK3R2, PIK3R3) and MAP3K14.
- MAP3K14 activates CHUK by phosphorylation.
- CHUK activates NFKB2 by phosphorylation.
- NFKB2 induces expression of ENTPD3/ENTPD8, CD40, CD44, ITGAL, CD58, 138440178 [ICAM1], TNFAIP3 and BCL2.
- PIK3CD group activates Phosphatidylinositol-3,4,5-trisphosphate.
- Phosphatidylinositol-3,4,5-trisphosphate activates AKT3/AKT2/AKT1.
- NFKB1/RELA induces expression of ENTPD3/ENTPD8, CD40, CD44, ITGAL, CD58, 138440178 [ICAM1], TNFAIP3 and BCL2.
- MDM2 inhibits TP53 by ubiquitination.
- TRADD indirectly activates MAP3K14.
- TRADD activates the complex of TRAF6 + TAB1/TAB2 + MAP3K7 and the complex of TRAF2 + RIPK1.
- The complex of TRAF2 + RIPK1 activates MAP2K3.
- MAP2K3 activates MAPK13/MAPK11/MAPK12 by phosphorylation.
- MAPK13/MAPK11/MAPK12 activates JUN by phosphorylation.
- JUN induces expression of ENTPD3/ENTPD8, CD40, CD44, ITGAL, CD58, 138440178 [ICAM1], TNFAIP3 and BCL2.
- MAP3K7 activates CHUK/IKBKB/IKBKG and MAP2K4/MAP2K7/138435546 [MAP2K4] by phosphorylation.
- MAP2K4/MAP2K7/138435546 [MAP2K4] activates MAPK8/MAPK9/MAPK10 by phosphorylation.
- MAPK8/MAPK9/MAPK10 activates JUN by phosphorylation.
- JAK3 activates the complex of STAT1 + STAT3.
- CDKN1B inhibits CDK4/CDK6 and the complex of CDK2 + CCNA2 group (CCNA2, CCNA1, CCNE1, CCNE2).
- The complex of CDK2 + CCNA2 group phosphorylates RB1.
- RB1 dissociates from E2F1/E2F2.
- CDK4/CDK6 phosphorylates RB1.
- CDKN1A inhibits CDK4/CDK6 and the complex of CDK2 + CCNA2 group.
- LYN activates BTK.
- LYN indirectly activates LYN.
- LYN activates PIK3CD group.
- BTK activates PLCG2.
- PLCG2 activates D-myo-Inositol 1,4,5-trisphosphate.
- SYK activates BTK.
- SYK indirectly activates SYK.
- SYK activates PIK3CD group.

Genes
- PIK3CD (138416502): phosphatidylinositol-4,5-bisphosphate 3-kinase catalytic subunit alpha/beta/delta [K00922; EC 2.7.1.153]
- PIK3CA (138423491): phosphatidylinositol-4,5-bisphosphate 3-kinase catalytic subunit alpha/beta/delta [K00922; EC 2.7.1.153]
- PIK3CB (138425832): phosphatidylinositol-4,5-bisphosphate 3-kinase catalytic subunit alpha/beta/delta [K00922; EC 2.7.1.153]
- ENTPD3 (138424378): apyrase [K01510; EC 3.6.1.5]
- ENTPD8 (138435280): apyrase [K01510; EC 3.6.1.5]
- APAF1 (138437572): apoptotic protease-activating factor [K02084]
- CDK4 (138437472): cyclin-dependent kinase 4 [K02089; EC 2.7.11.22]
- CDK6 (138439120): cyclin-dependent kinase 6 [K02091; EC 2.7.11.22]
- BAX (138419063): apoptosis regulator BAX [K02159]
- BCL2 (138428422): apoptosis regulator Bcl-2 [K02161]
- CASP3 (138431063): caspase 3 [K02187; EC 3.4.22.56]
- CDK2 (138437540): cyclin-dependent kinase 2 [K02206; EC 2.7.11.22]
- FADD (138427215): FAS-associated death domain protein [K02373]
- NFKB1 (138442363): nuclear factor NF-kappa-B p105 subunit [K02580]
- NFKBIB (138418851): NF-kappa-B inhibitor beta [K02581]
- PIK3R1 (138421834): phosphoinositide-3-kinase regulatory subunit alpha/beta/delta [K02649]
- PIK3R2 (138440105): phosphoinositide-3-kinase regulatory subunit alpha/beta/delta [K02649]
- PIK3R3 (138440360): phosphoinositide-3-kinase regulatory subunit alpha/beta/delta [K02649]
- RIPK1 (138425277): receptor-interacting serine/threonine-protein kinase 1 [K02861; EC 2.7.11.1]
- PSMD2 (138435058): 26S proteasome regulatory subunit N1 [K03028]
- PSMD14 (138432798): 26S proteasome regulatory subunit N11 [K03030]
- PSMD8 (138418833): 26S proteasome regulatory subunit N12 [K03031]
- PSMD3 (138415174): 26S proteasome regulatory subunit N3 [K03033]
- PSMD12 (138415304): 26S proteasome regulatory subunit N5 [K03035]
- PSMD11 (138447242): 26S proteasome regulatory subunit N6 [K03036]
- PSMD6 (138424592): 26S proteasome regulatory subunit N7 [K03037]
- PSMC1 (138443232): 26S proteasome regulatory subunit 4 isoform X1 [K03062]
- PSMC6 (138443304): 26S proteasome regulatory subunit T4 [K03064]
- PSMC3 (138420712): 26S proteasome regulatory subunit T5 [K03065]
- TNF (138425411): tumor necrosis factor superfamily, member 2 [K03156]
- CD40 (138417215): tumor necrosis factor receptor superfamily member 5 [K03160]
- TRADD (138418609): tumor necrosis factor receptor type 1-associated DEATH domain protein [K03171]
- TRAF2 (138435304): TNF receptor-associated factor 2 [K03173; EC 2.3.2.27]
- TRAF3 (138423669): TNF receptor-associated factor 3 [K03174]
- TRAF6 (138421202): TNF receptor-associated factor 6 [K03175; EC 2.3.2.27]
- POLK (138443271): DNA polymerase kappa [K03511; EC 2.7.7.7]
- MYC (138446185): Myc proto-oncogene protein [K04377]
- FAS (138427847): tumor necrosis factor receptor superfamily member 6 [K04390]
- CASP8 (138434119): caspase 8 [K04398; EC 3.4.22.61]
- CASP9 (138416571): caspase 9 [K04399; EC 3.4.22.62]
- GADD45A (138425706): growth arrest and DNA-damage-inducible protein [K04402]
- GADD45B (138441104): growth arrest and DNA-damage-inducible protein [K04402]
- TAB1 (138436117): TAK1-binding protein 1 [K04403]
- TAB2 (138444933): TAK1-binding protein 2 [K04404]
- MAP3K7 (138444800): mitogen-activated protein kinase kinase kinase 7 [K04427; EC 2.7.11.25]
- 138435546: mitogen-activated protein kinase kinase 4 [K04430; EC 2.7.12.2]
- MAP2K4 (138447528): mitogen-activated protein kinase kinase 4 [K04430; EC 2.7.12.2]
- MAP2K7 (138440220): mitogen-activated protein kinase kinase 7 [K04431; EC 2.7.12.2]
- MAP2K3 (138415043): mitogen-activated protein kinase kinase 3 [K04432; EC 2.7.12.2]
- MAPK8 (138430308): mitogen-activated protein kinase 8/9/10 (c-Jun N-terminal kinase) [K04440; EC 2.7.11.24]
- MAPK9 (138440071): mitogen-activated protein kinase 8/9/10 (c-Jun N-terminal kinase) [K04440; EC 2.7.11.24]
- MAPK10 (138442181): mitogen-activated protein kinase 8/9/10 (c-Jun N-terminal kinase) [K04440; EC 2.7.11.24]
- MAPK13 (138425840): p38 MAP kinase [K04441; EC 2.7.11.24]
- MAPK11 (138436199): p38 MAP kinase [K04441; EC 2.7.11.24]
- MAPK12 (138436200): p38 MAP kinase [K04441; EC 2.7.11.24]
- JUN (138441758): transcription factor AP-1 [K04448]
- TP53 (138447469): tumor protein p53 [K04451]
- AKT3 (138416431): RAC serine/threonine-protein kinase [K04456; EC 2.7.11.1]
- AKT2 (138418135): RAC serine/threonine-protein kinase [K04456; EC 2.7.11.1]
- AKT1 (138423522): RAC serine/threonine-protein kinase [K04456; EC 2.7.11.1]
- MAP3K14 (138415279): mitogen-activated protein kinase kinase kinase 14 [K04466; EC 2.7.11.25]
- CHUK (138427568): inhibitor of nuclear factor kappa-B kinase subunit alpha [K04467; EC 2.7.11.10]
- NFKB2 (138427631): nuclear factor of kappa light polypeptide gene enhancer in B-cells 2 [K04469]
- STAT3 (138447597): signal transducer and activator of transcription 3 [K04692]
- BID (138437904): BH3 interacting domain death agonist [K04726]
- MYD88 (138424486): myeloid differentiation primary response protein MyD88 [K04729]
- IRAK4 (138437366): interleukin-1 receptor-associated kinase 4 [K04733; EC 2.7.11.1]
- NFKBIA (138423145): NF-kappa-B inhibitor alpha [K04734]
- RELA (138427043): transcription factor p65 [K04735]
- IFNAR2 (138418117): interferon receptor 2 [K05131]
- IL6 (138439207): interleukin 6 [K05405]
- TBK1 (138437440): TANK-binding kinase 1 [K05410; EC 2.7.11.10]
- IRF3 (138419084): interferon regulatory factor 3 [K05411]
- 138432671: interferon beta-2-like [K05415]
- 138432675: interferon beta-2-like [K05415]
- 138434580: interferon beta-2 [K05415]
- TAP1 (138425793): ATP-binding cassette, subfamily B (MDR/TAP), member 2 [K05653; EC 7.4.2.14]
- TAP2 (138425452): ATP-binding cassette, subfamily B (MDR/TAP), member 3 [K05654; EC 7.4.2.14]
- ITGAL (138429402): integrin alpha L [K05718]
- LYN (138445770): tyrosine-protein kinase Lyn [K05854; EC 2.7.10.2]
- SYK (138433286): spleen tyrosine kinase [K05855; EC 2.7.10.2]
- PLCG2 (138419681): phosphatidylinositol phospholipase C, gamma-2 [K05859; EC 3.1.4.11]
- RBPJ (138442456): recombining binding protein suppressor of hairless [K06053]
- HES1 (138434692): hairy and enhancer of split 1 [K06054]
- SNW1 (138443938): SNW domain-containing protein 1 [K06063]
- NCOR2 (138422558): nuclear receptor co-repressor 2 [K06065]
- HDAC1 (138434284): histone deacetylase 1/2 [K06067; EC 3.5.1.98]
- HDAC2 (138444719): histone deacetylase 1/2 [K06067; EC 3.5.1.98]
- CD44 (138420456): CD44 antigen [K06256]
- CD3D (138421283): T-cell surface glycoprotein CD3 delta chain [K06450]
- CD3G (138421282): T-cell surface glycoprotein CD3 gamma chain [K06452]
- CD247 (138417631): CD3Z antigen, zeta polypeptide [K06453]
- CD19 (138429629): B-lymphocyte antigen CD19 [K06465]
- 138440178: intercellular adhesion molecule 1 [K06490]
- CD58 (138446639): CD58 antigen [K06492]
- RB1 (138446487): retinoblastoma-associated protein [K06618]
- CDKN1B (138435961): cyclin-dependent kinase inhibitor 1B [K06624]
- CDKN1A (138425505): cyclin-dependent kinase inhibitor 1A [K06625]
- CCNE1 (138418089): G1/S-specific cyclin-E1 [K06626]
- CCNE2 (138445970): G1/S-specific cyclin-E1 [K06626]
- CCNA2 (138442081): cyclin-A [K06627]
- CCNA1 (138446865): cyclin-A [K06627]
- MDM2 (138437407): E3 ubiquitin-protein ligase Mdm2 [K06643; EC 2.3.2.27]
- ADRM1 (138417086): 26S proteasome regulatory subunit N13 [K06691]
- IKBKB (138430744): inhibitor of nuclear factor kappa-B kinase subunit beta [K07209; EC 2.7.11.10]
- IKBKG (138930348): inhibitor of nuclear factor kappa-B kinase subunit gamma [K07210]
- BTK (138930576): Bruton agammaglobulinemia tyrosine kinase [K07370; EC 2.7.10.2]
- PDIA3 (138423210): protein disulfide-isomerase A3 [K08056; EC 5.3.4.1]
- CALR (138440837): calreticulin [K08057]
- RUNX3 (138433042): runt-related transcription factor 3 [K09279]
- E2F2 (138434399): transcription factor E2F2 [K09389]
- TRAF5 (138415753): TNF receptor-associated factor 5 [K09849]
- TLR2 (138422149): toll-like receptor 2 [K10159]
- SEM1 (138439155): 26 proteasome complex subunit DSS1 [K10881]
- JAK1 (138442403): Janus kinase 1 [K11217; EC 2.7.10.2]
- JAK3 (138440116): Janus kinase 3 [K11218; EC 2.7.10.2]
- TYK2 (138440927): non-receptor tyrosine-protein kinase TYK2 [K11219; EC 2.7.10.2]
- STAT1 (138434050): signal transducer and activator of transcription 1 [K11220]
- STAT2 (138437509): signal transducer and activator of transcription 2 [K11221]
- SIN3A (138423516): paired amphipathic helix protein Sin3a [K11644]
- USP7 (138429056): ubiquitin carboxyl-terminal hydrolase 7 [K11838; EC 3.4.19.12]
- TNFAIP3 (138445356): tumor necrosis factor, alpha-induced protein 3 [K11859; EC 3.4.19.12]
- RIGI (138432702): ATP-dependent RNA helicase DDX58 [K12646; EC 5.6.2.6]
- MAVS (138417558): mitochondrial antiviral-signaling protein [K12648]
- CXCL10 (138442662): C-X-C motif chemokine 10 [K12671]
- BAK1 (138425733): Bcl-2 homologous antagonist/killer [K14021]
- E2F1 (138417659): transcription factor E2F1 [K17454]
- SAP30 (138433693): histone deacetylase complex subunit SAP30 [K19202]
- SAP30L (138440450): histone deacetylase complex subunit SAP30 [K19202]
